Organism: Superficieibacter HKU1, genome GCF_029319185.1 (Gammaproteobacteria); 12 of 12 orthologous groups of one pathway present.

- ModA, ABC-type molybdate transport system, periplasmic component (COG0725): P0H77_RS07885 (WP_276164328.1, 257 aa)
- ModB, ABC-type molybdate transport system, permease component (COG4149): P0H77_RS07890 (WP_276164329.1, 229 aa)
- ModC, ABC-type molybdate transport system, ATPase component (COG4148): P0H77_RS07895 (WP_276164330.1, 352 aa)
- MoaA, GTP 3',8-cyclase MoaA (COG2896; EC 4.1.99.22): P0H77_RS07985 (WP_276164347.1, 329 aa)
  GTP + AH2 + S-adenosyl-L-methionine = (8S)-3',8-cyclo-7,8-dihydroguanosine 5'-triphosphate + 5'-deoxyadenosine + L-methionine + A + H(+)
- MoaC, Molybdenum cofactor biosynthesis enzyme MoaC (COG0315; EC 4.6.1.17): P0H77_RS07995 (WP_276164349.1, 161 aa)
  (8S)-3',8-cyclo-7,8-dihydroguanosine 5'-triphosphate = cyclic pyranopterin phosphate + diphosphate
- MoaE, Molybdopterin synthase catalytic subunit MoaE (COG0314; EC 2.8.1.12): P0H77_RS08005 (WP_276164351.1, 150 aa)
  2 [molybdopterin-synthase sulfur-carrier protein]-C-terminal-Gly-aminoethanethioate + cyclic pyranopterin phosphate + H2O = molybdopterin + 2 [molybdopterin-synthase sulfur-carrier protein]-C-terminal Gly-Gly + 2 H(+)
- MoaD, Molybdopterin synthase sulfur carrier subunit MoaD (COG1977; EC 2.8.1.12): P0H77_RS08000 (WP_276164350.1, 81 aa)
  2 [molybdopterin-synthase sulfur-carrier protein]-C-terminal-Gly-aminoethanethioate + cyclic pyranopterin phosphate + H2O = molybdopterin + 2 [molybdopterin-synthase sulfur-carrier protein]-C-terminal Gly-Gly + 2 H(+)
- MobA, Molybdopterin-guanine dinucleotide biosynthesis protein A (COG0746; EC 2.7.7.77): P0H77_RS22900 (WP_276160341.1, 194 aa)
  Mo-molybdopterin + GTP + H(+) = Mo-molybdopterin guanine dinucleotide + diphosphate
- MobB, Molybdopterin-guanine dinucleotide biosynthesis adapter protein (COG1763): P0H77_RS22905 (WP_276165205.1, 176 aa)
- ThiF, Molybdopterin biosynthesis adenylyltransferase (COG0476; EC 2.7.7.80): P0H77_RS08250 (WP_276164395.1, 250 aa), P0H77_RS21505 (WP_276159186.1, 251 aa)
  [molybdopterin-synthase sulfur-carrier protein]-C-terminal Gly-Gly + ATP + H(+) = [molybdopterin-synthase sulfur-carrier protein]-C-terminal Gly-Gly-AMP + diphosphate
- MoeA, Molybdopterin Mo-transferase (COG0303; EC 2.10.1.1): P0H77_RS08255 (WP_276164396.1, 412 aa)
  adenylyl-molybdopterin + molybdate = Mo-molybdopterin + AMP + H(+)
- MoaB, Molybdopterin adenylyltransferase MoaB/MogA (COG0521; EC 2.7.7.75): P0H77_RS04135 (WP_276163693.1, 195 aa), P0H77_RS07990 (WP_276164348.1, 170 aa)
  molybdopterin + ATP + H(+) = adenylyl-molybdopterin + diphosphate

Pathway or system: Molybdopterin biosynthesis.
